Malonyl-CoA biosynthesis in Pseudodesulfovibrio alkaliphilus

Class: Lipid metabolism. Proteins placed by automatic annotation (unreviewed entries).

Sub-pathway: malonyl-CoA from acetyl-CoA
Step 1 of 1: acetyl-CoA carboxytransferase (EC 2.1.3.15). Genes: GKC30_11040 (A0A7K1KQP0), GKC30_13810 (A0A7K1KS10)
  N(6)-carboxybiotinyl-L-lysyl-[protein] + acetyl-CoA = N(6)-biotinyl-L-lysyl-[protein] + malonyl-CoA [RHEA:54728]
